# RNA processing > messenger ribonucleoparticle (mRNP) export > TREX/THO mRNP trafficking complex > THO subcomplex > component THOC2/Tho2

Organism: Oropetium thomaeum
Source: MapMan bin assignment (PLAZA 5.0)

Genes assigned to this bin (1):
- Ot_Chr3_g09051

Identifier: 16.10.1.1.2
Parent bin: RNA processing > messenger ribonucleoparticle (mRNP) export > TREX/THO mRNP trafficking complex > THO subcomplex
